Organism: Methanomethylovorans hollandica DSM 15978, genome GCF_000328665.1 (Euryarchaeota); 6 of 6 orthologous groups of one pathway present.

- GdhA, Glutamate dehydrogenase (COG0334; EC 1.4.1.2;EC 1.4.1.4): METHO_RS03655 (WP_015324172.1, 415 aa)
- GlnA, Glutamine synthetase (COG0174; EC 6.3.1.2): METHO_RS01485 (WP_015323745.1, 445 aa), METHO_RS01515 (WP_015323751.1, 442 aa)
- GltB1, Glutamate synthase domain 1 (COG0067; EC 1.4.1.13): METHO_RS01490 (WP_048830969.1, 350 aa)
- GltB2, Glutamate synthase domain 2 (COG0069; EC 1.4.1.13): METHO_RS01495 (WP_015323747.1, 503 aa), METHO_RS03670 (WP_015324175.1, 531 aa)
- GltB3, Glutamate synthase domain 3 (COG0070; EC 1.4.1.13): METHO_RS01500 (WP_015323748.1, 246 aa)
- GltD, NADPH-dependent glutamate synthase small chain (COG0493; EC 1.4.1.13): METHO_RS01745 (WP_015323795.1, 722 aa), METHO_RS02400 (WP_015323927.1, 457 aa)

Pathway or system: Glutamine biosynthesis.
